Streptococcus thermophilus CBC-S77: enzymatic reactions outside pathways, EC 2.6

Source: Streptococcus_thermophilus_CBC_S77_PGDB

Reactions:
- 4-phosphooxy-L-threonine + 2-oxoglutarate <=> (3R)-3-hydroxy-2-oxo-4 phosphooxybutanoate + L-glutamate (EC 2.6.1.52; PSERTRANSAMPYR-RXN)
   enzyme: Phosphoserine aminotransferase, encoded by serC (NDNNOAAD_00872)
- L-tryptophan + 2-oxoglutarate <=> (indol-3-yl)pyruvate + L-glutamate (EC 2.6.1.1, 2.6.1.27; TRYPTOPHAN-AMINOTRANSFERASE-RXN)
   enzyme: Aspartate aminotransferase, encoded by NDNNOAAD_00126
- L-cysteate + 2-oxoglutarate <=> 3-sulfopyruvate + L-glutamate (EC 2.6.1.1; RXN-11737)
   enzyme: Aspartate aminotransferase, encoded by NDNNOAAD_00126
- 2-oxoglutarate + L-alanine <=> L-glutamate + pyruvate (EC 2.6.1.2; RXN-13698)
   enzyme: Glutamate-pyruvate aminotransferase AlaA, encoded by alaA (NDNNOAAD_01570)
- L-aspartate + 2-oxoglutarate <=> oxaloacetate + L-glutamate (EC 2.6.1.1; RXN-13697)
   enzyme: Aspartate aminotransferase, encoded by NDNNOAAD_00126
- L-tryptophan + 4-(methylsulfanyl)-2-oxobutanoate <=> (indol-3-yl)pyruvate + L-methionine (EC 2.6.1.27; RXN-14685)
   enzyme: Transaminase BacF, encoded by bacF (NDNNOAAD_01054)
- L,L-diaminopimelate + 2-oxoglutarate <=> (S)-2,3,4,5-tetrahydrodipicolinate + L-glutamate + H2O + H+ (EC 2.6.1.83; RXN-7737)
   enzyme: LL-diaminopimelate aminotransferase, encoded by dapL (NDNNOAAD_00021)
